Formaldehyde degradation in Pirellula staleyi DSM 6068

Class: One-carbon metabolism. Proteins placed by automatic annotation (unreviewed entries).

Sub-pathway: formate from formaldehyde (H(4)MPT route)
Step 3 of 5: methenyltetrahydromethanopterin cyclohydrolase (EC 3.5.4.27). Genes: mch (Psta_3184, D2QWP5)
  5,10-methenyl-5,6,7,8-tetrahydromethanopterin + H2O = N(5)-formyl-5,6,7,8-tetrahydromethanopterin + H(+) [RHEA:19053]
Step 4 of 5: formylmethanofuran--tetrahydromethanopterin N-formyltransferase (EC 2.3.1.101). Genes: ffsA (Psta_0715, D2R5E2)
  N-formylmethanofuran + 5,6,7,8-tetrahydromethanopterin + H(+) = N(5)-formyl-5,6,7,8-tetrahydromethanopterin + methanofuran [RHEA:18061]
